Molybdopterin biosynthesis in Neosynechococcus sphagnicola sy1

Class: Cofactor biosynthesis. Proteins placed by automatic annotation (unreviewed entries).

Member: cyclic pyranopterin monophosphate synthase (EC 4.6.1.17). Genes: moaC (DO97_19310, A0A098TG08)
  (8S)-3',8-cyclo-7,8-dihydroguanosine 5'-triphosphate = cyclic pyranopterin phosphate + diphosphate [RHEA:49580]
Other members. Genes: DO97_15345 (A0A098TI73), DO97_13210 (A0A098TJ31)
